Glycerol degradation via glycerol kinase pathway in Allobogoriella caseilytica

Class: Polyol metabolism. Proteins placed by automatic annotation (unreviewed entries).

Sub-pathway: sn-glycerol 3-phosphate from glycerol
Step 1 of 1: glycerol kinase (EC 2.7.1.30). Genes: glpK (EDD31_0782, A0A3N2BAZ7)
  glycerol + ATP = sn-glycerol 3-phosphate + ADP + H(+) [RHEA:21644]
